7,8-dihydroneopterin triphosphate biosynthesis in Mycobacterium hiberniae

Class: Cofactor biosynthesis. Proteins placed by automatic annotation (unreviewed entries).

Sub-pathway: 7,8-dihydroneopterin triphosphate from GTP
Step 1 of 1: GTP cyclohydrolase I (EC 3.5.4.16). Genes: folE (MHIB_31590, A0A7I7X7W1)
  GTP + H2O = 7,8-dihydroneopterin 3'-triphosphate + formate + H(+) [RHEA:17473]
